External stimuli response > multi-stress
Micromonas commoda, MapMan bin assignment (PLAZA 5.0)

Identifier: 26.12
Parent bin: External stimuli response
Child terms with annotated genes: External stimuli response > multi-stress > regulatory protein (TSPO) (1)

External stimuli response > multi-stress > regulatory protein (TSPO) (1):
MCO05G237
